Pathway: Biosynthesis of type II polyketide backbone - Streptomyces actuosus
KEGG pathway sact01056
Organism: Streptomyces actuosus (Prokaryotes > Bacteria > Actinomycetota > Streptomyces)
Genes are placed on KEGG's reference pathway by orthology. The organism may not use every step.
Only part of this genome's gene assignments is listed here.
Class: Metabolism > Metabolism of terpenoids and polyketides

Reactions:
  Malonyl-CoA => 3,5,7,9,11,13,15-Heptaoxo-hexadecanoyl-[acp]. 8 Malonyl-CoA + Acyl-carrier protein <=> 3,5,7,9,11,13,15-Heptaoxo-hexadecanoyl-[acp] + 8 CO2 + 8 CoA (R09258, EC 2.3.1.-). Catalysed by minimal PKS ketosynthase (KS/KS alpha): DMT42_11845; minimal PKS chain-length factor (CLF/KS beta): DMT42_11840.
  3,5,7,9,11,13,15-Heptaoxo-hexadecanoyl-[acp] <=> 7,9,12-Octaketide intermediate 1 (R09259). Catalysed by minimal PKS ketosynthase (KS/KS alpha): DMT42_11845; minimal PKS chain-length factor (CLF/KS beta): DMT42_11840.
  Malonamoyl-[acyl-carrier protein] + Malonyl-CoA => 18-Carbamoyl-3,5,7,9,11,13,15,17-octaoxooctadecanoyl-[acp]. Malonamoyl-[acyl-carrier protein] + 8 Malonyl-CoA <=> 18-Carbamoyl-3,5,7,9,11,13,15,17-octaoxooctadecanoyl-[acp] + 8 CO2 + 8 CoA (R11516, EC 2.3.1.260). Catalysed by minimal PKS ketosynthase (KS/KS alpha): DMT42_11845; minimal PKS chain-length factor (CLF/KS beta): DMT42_11840.
  Malonyl-CoA => 3,5,7,9,11,13,15,17,19-Nonaoxo-eicosanoyl-[acp]. 10 Malonyl-CoA + Acyl-carrier protein <=> 3,5,7,9,11,13,15,17,19-Nonaoxo-eicosanoyl-[acp] + 10 CO2 + 10 CoA (R06643, EC 2.3.1.235, 2.3.1.-). Catalysed by minimal PKS ketosynthase (KS/KS alpha): DMT42_11845; minimal PKS chain-length factor (CLF/KS beta): DMT42_11840.
  Acetyl-CoA + Malonyl-CoA => 3,5,7,9,11,13,15-Heptaoxo-hexadecanoyl-[acp]. Acetyl-CoA + 7 Malonyl-CoA + Acyl-carrier protein <=> 3,5,7,9,11,13,15-Heptaoxo-hexadecanoyl-[acp] + 7 CO2 + 7 CoA (R06635, EC 2.3.1.-). Catalysed by minimal PKS ketosynthase (KS/KS alpha): DMT42_11845; minimal PKS chain-length factor (CLF/KS beta): DMT42_11840.
  Butanoyl-CoA + Malonyl-CoA => 3,5,7,9,11,13,15-Heptaoxo-octadecanoyl-[acp]. Butanoyl-CoA + 7 Malonyl-CoA + Acyl-carrier protein <=> 3,5,7,9,11,13,15-Heptaoxo-octadecanoyl-[acp] + 7 CO2 + 7 CoA (R06637, EC 2.3.1.-). Catalysed by minimal PKS ketosynthase (KS/KS alpha): DMT42_11845; minimal PKS chain-length factor (CLF/KS beta): DMT42_11840.
  Malonyl-CoA + Propanoyl-CoA => 3,5,7,9,11,13,15,17,19-Nonaoxo-henicosanoyl-[acp]. Propanoyl-CoA + 9 Malonyl-CoA + Acyl-carrier protein <=> 3,5,7,9,11,13,15,17,19-Nonaoxo-henicosanoyl-[acp] + 9 CO2 + 9 CoA (R06644, EC 2.3.1.-). Catalysed by minimal PKS ketosynthase (KS/KS alpha): DMT42_11845; minimal PKS chain-length factor (CLF/KS beta): DMT42_11840.
  Butanoyl-CoA + Malonyl-CoA => 3,5,7,9,11,13,15,17,19-Nonaoxo-docosanoyl-[acp]. Butanoyl-CoA + 9 Malonyl-CoA + Acyl-carrier protein <=> 3,5,7,9,11,13,15,17,19-Nonaoxo-docosanoyl-[acp] + 9 CO2 + 9 CoA (R06645, EC 2.3.1.-). Catalysed by minimal PKS ketosynthase (KS/KS alpha): DMT42_11845; minimal PKS chain-length factor (CLF/KS beta): DMT42_11840.
